Organism: Bucco capensis. Proteins placed by automatic annotation (unreviewed entries).

Member: diphthine--ammonia ligase (EC 6.3.1.14). Genes: Dph6 (BUCCAP_R04257, A0A7K9I1X7)
  diphthine-[translation elongation factor 2] + NH4(+) + ATP = diphthamide-[translation elongation factor 2] + AMP + diphosphate + H(+) [RHEA:19753]
Member: 2-(3-amino-3-carboxypropyl)histidine synthase (EC 2.5.1.108). Genes: Dph1 (BUCCAP_R06164, A0A7K9HS21)
  L-histidyl-[translation elongation factor 2] + S-adenosyl-L-methionine = 2-[(3S)-amino-3-carboxypropyl]-L-histidyl-[translation elongation factor 2] + S-methyl-5'-thioadenosine + H(+) [RHEA:36783]
Member: diphthine methyl ester synthase (EC 2.1.1.314). Genes: Dph5 (BUCCAP_R08057, A0A7K9I2U3)
  2-[(3S)-amino-3-carboxypropyl]-L-histidyl-[translation elongation factor 2] + 4 S-adenosyl-L-methionine = diphthine methyl ester-[translation elongation factor 2] + 4 S-adenosyl-L-homocysteine + 3 H(+) [RHEA:42652]
Other members. Genes: Dph2 (BUCCAP_R06568, A0A7K9HQH9)

Pathway: peptidyl-diphthamide biosynthesis (protein modification) in Bucco capensis.
